EMBL GEMs Sediminibacterium ginsengisoli DSM 22335: Lipids
Organism: Sediminibacterium ginsengisoli DSM 22335
6 reactions and 5 genes.
The model file names no subsystems; reactions are grouped by the subsystem or pathway that their identifiers have in BiGG, VMH, KEGG or MetaCyc, so a group may be only a fragment of its pathway.

reaction | equation | compartment | EC | gene rule | PMID
Acetyl CoA C acyltransferase  decanoyl CoA | Acetyl-CoA + Decanoyl CoA <-> 3-Oxododecanoyl-CoA + CoA | cytosol | 2.3.1.16 | WP_078831329.1 | -
Acetyl CoA C acyltransferase  dodecanoyl CoA | Acetyl-CoA + Dodecanoyl CoA n C120CoA <-> 3-Oxotetradecanoyl-CoA + CoA | cytosol | - | WP_078831329.1 | -
Acyl CoA dehydrogenase  2 methylbutnoyl CoA | O2 + 2 2-Methylbutanoyl-CoA -> 2 H2O + 2 Trans-2-Methylbut-2-enoyl-CoA | cytosol | 1.3.99.2 | WP_078829689.1 or WP_078830551.1 | -
Acyl CoA dehydrogenase  decanoyl CoA | NAD+ + Decanoyl CoA <-> Trans-Dec-2-enoyl-CoA + H+ + NADH | cytosol | 1.1.1, 1.3.99.3 | WP_078829689.1 or WP_078832331.1 | -
Acyl CoA dehydrogenase  dodecanoyl CoA | NAD+ + Dodecanoyl CoA n C120CoA <-> H+ + NADH + Trans Dodec 2 enoyl CoA | cytosol | - | WP_078829689.1 or WP_078832331.1 | -
3 hydroxyacyl CoA dehydrogenase | NAD+ + 3-Hydroxy-2-methylpropanoate -> H+ + NADH + S Methylmalonate semialdehyde | cytosol | - | WP_078831024.1 | -